A KEGG organism pathway
Organism: Thermosynechococcus sichuanensis (Prokaryotes > Bacteria > Cyanobacteriota > Thermosynechococcus)
Projected from a reference pathway through KEGG orthologs, so not all of it need apply to this organism.
Only part of this genome's gene assignments is listed here.

Interactions and regulation (reference wiring, genes placed by orthology):
Sulfate/Thiosulfate is linked to cysT (relation type not given).
Orthophosphate is linked to the complex of pstA + pstC + D3A95_05250 [pstS] (relation type not given).
Nitrate/Nitrite/Cyanate is linked to ntrB (relation type not given).
Fe3+ is linked to D3A95_03345 [afuB] (relation type not given).
Lipopolysaccharide is linked to the complex of lptB + D3A95_09490 [lptG] (relation type not given).
Urea is linked to the complex of urtE + urtD + urtC + D3A95_05470 [urtB] + urtA (relation type not given).
Manganese is linked to D3A95_03765 [mntA] (relation type not given).
Zinc cation is linked to D3A95_08385 [znuA] (relation type not given).
Cobalt ion is linked to D3A95_12215 [cbiO] (relation type not given).
Nickel is linked to D3A95_12215 [cbiO] (relation type not given).

Genes:
D3A95_12215: ABC transporter ATP-binding protein [K02006]
D3A95_03345: iron ABC transporter permease [K02011]
pstC (D3A95_05315): phosphate transport system permease protein [K02037]
pstC (D3A95_07195): phosphate transport system permease protein [K02037]
pstA (D3A95_05320): phosphate transport system permease protein [K02038]
pstA (D3A95_07200): phosphate transport system permease protein [K02038]
D3A95_05250: PstS family phosphate ABC transporter substrate-binding protein [K02040]
cysT (D3A95_02530): sulfate/thiosulfate transport system permease protein [K02046]
D3A95_03000: cyclic peptide export ABC transporter [K06160]
lptB (D3A95_11900): lipopolysaccharide export system ATP-binding protein [K06861; EC 7.5.2.5]
ftsE (D3A95_06805): cell division transport system ATP-binding protein [K09812]
D3A95_08385: zinc ABC transporter substrate-binding protein [K09815]
D3A95_03765: metal ABC transporter ATP-binding protein [K11603; EC 7.2.2.5]
D3A95_09490: LptF/LptG family permease [K11720]
urtA (D3A95_05475): urea transport system substrate-binding protein [K11959]
D3A95_05470: branched-chain amino acid ABC transporter permease [K11960]
urtC (D3A95_05465): urea transport system permease protein [K11961]
urtD (D3A95_05460): urea transport system ATP-binding protein [K11962]
urtE (D3A95_05455): urea transport system ATP-binding protein [K11963]
ntrB (D3A95_12600): nitrate/nitrite transport system permease protein [K15577]
D3A95_02525: sulfate ABC transporter substrate-binding protein [K23163]

This pathway is ABC transporters - Thermosynechococcus sichuanensis.
KEGG pathway tsq02010
Class: Environmental Information Processing > Membrane transport

The ATP-binding cassette (ABC) transporters form one of the largest known protein families, and are widespread in bacteria, archaea, and eukaryotes. They couple ATP hydrolysis to active transport of a wide variety of substrates such as ions, sugars, lipids, sterols, peptides, proteins, and drugs. The structure of a prokaryotic ABC transporter usually consists of three components; typically two integral membrane proteins each having six transmembrane segments, two peripheral proteins that bind and hydrolyze ATP, and a periplasmic (or lipoprotein) substrate-binding protein. Many of the genes for the three components form operons as in fact observed in many bacterial and archaeal genomes. On the other hand, in a typical eukaryotic ABC transporter, the membrane spanning protein and the ATP-binding protein are fused, forming a multi-domain protein with the membrane-spanning domain (MSD) and the nucleotide-binding domain (NBD).
